Anaplerotic Reactions in Peptoclostridium acidaminophilum DSM 3953
Subsystem of EMBL GEMs Peptoclostridium acidaminophilum DSM 3953, a genome-scale metabolic model of Peptoclostridium acidaminophilum DSM 3953. It holds 4 reactions and 5 genes.
The model file names no subsystems; reactions are grouped by the subsystem or pathway that their identifiers have in BiGG, VMH, KEGG or MetaCyc, so a group may be only a fragment of its pathway.

- L-Malate + NAD+ → CO2 + NADH + Pyruvate in the cytosol. Malic enzyme (NAD) (EC 1.1.1.39), encoded by WP_025436697.1.
- L-Malate + NADP+ → CO2 + NADPH + Pyruvate in the cytosol. Malic enzyme (NADP) (EC 1.1.1.40), encoded by WP_025436098.1.
- H2O + Diphosphate → H+ + 2 Phosphate in the cytosol. Inorganic diphosphatase (EC 3.6.1.1), encoded by WP_025435329.1 or WP_025435551.1 or WP_025435698.1.
- H2O + Inorganic triphosphate → H+ + Phosphate + Diphosphate in the cytosol. Inorganic triphosphatase (EC 3.6.1.25), encoded by WP_025435551.1 or WP_025435698.1.